Pathway: Folate transport and metabolism - Desulfomonile tiedjei
KEGG pathway dti04981
Organism: Desulfomonile tiedjei (Prokaryotes > Bacteria > Thermodesulfobacteriota > Desulfomonile)
The steps and any description are KEGG's general ones. This genome's genes are matched to them by orthology.
Class: Organismal Systems > Digestive system

## Genes
- Desti_1040: glycine/serine hydroxymethyltransferase [K00600; EC 2.1.2.1]
- Desti_5614: thymidylate synthase [K00560; EC 2.1.1.45]
- Desti_5499: B12 binding domain/Pterin binding enzyme [K00548; EC 2.1.1.13]
